Hydrogen sulfide biosynthesis in Zooshikella ganghwensis

Class: Sulfur metabolism. Proteins placed by automatic annotation (unreviewed entries).

Sub-pathway: sulfite from sulfate
Step 1 of 3: sulfate adenylyltransferase (EC 2.7.7.4). Genes: cysD (B9G39_05205, A0A4P9VJS5), cysN (B9G39_05210, A0A4P9VKR5)
  sulfate + ATP + H(+) = adenosine 5'-phosphosulfate + diphosphate [RHEA:18133]
